Organism: Oropetium thomaeum
Source: MapMan bin assignment (PLAZA 5.0)

ER export (33):
Ot_Chr10_g16868 Ot_Chr10_g17027 Ot_Chr10_g18133 Ot_Chr10_g24994 Ot_Chr10_gn30249 Ot_Chr10_gn30253 Ot_Chr1_g02751 Ot_Chr1_g04331 Ot_Chr1_g25718 Ot_Chr2_g05665 Ot_Chr2_g05708 Ot_Chr2_g05762 Ot_Chr2_g17172 Ot_Chr2_g24238 Ot_Chr3_g09740 Ot_Chr3_g17893 Ot_Chr3_g22843 Ot_Chr3_gn34212 Ot_Chr4_g07519 Ot_Chr4_g07529 Ot_Chr4_gn34946 Ot_Chr4_gn35318 Ot_Chr6_g12102 Ot_Chr6_g25624 Ot_Chr6_gn36890
Ot_Chr7_g10331 Ot_Chr7_g10386 Ot_Chr7_g10454 Ot_Chr7_g13276 Ot_Chr7_g13277 Ot_Chr7_g24420 Ot_Chr9_g20404 Ot_Chr9_gn39425

Golgi-ER retrograde (33):
Ot_Chr7_g04809 Ot_Chr7_g13283 Ot_Chr10_g24110 Ot_Chr2_g17546 Ot_Chr4_g01170 Ot_Chr2_g15633 Ot_Chr4_g00390 Ot_Chr10_gn30060 Ot_Chr1_g11128 Ot_Chr5_g05250 Ot_Chr4_g25895 Ot_Chr2_g10661 Ot_Chr1_gn31281 Ot_Chr3_gn34310 Ot_Chr3_g12694 Ot_Chr7_g13503 Ot_Un140_g03383 Ot_Chr1_gn31117 Ot_Chr4_g00566 Ot_Chr7_g10149 Ot_Chr2_g26198 Ot_Chr4_gn35160 Ot_Chr6_g01665 Ot_Chr6_g20723 Ot_Chr5_g03635
Ot_Chr1_g09421 Ot_Chr4_g08017 Ot_Chr2_g16278 Ot_Chr1_g04206 Ot_Chr5_gn36115 Ot_Chr3_g06867 Ot_Chr5_g04877 Ot_Chr2_g16334

Post-Golgi (265):
Ot_Chr4_g00342 Ot_Chr2_g17368 Ot_Chr3_g11843 Ot_Chr4_g00182 Ot_Chr3_g10019 Ot_Chr2_gn33083 Ot_Chr7_g24506 Ot_Chr9_g25945 Ot_Chr7_g09522 Ot_Chr3_g07297 Ot_Chr1_g19388 Ot_Chr3_g17806 Ot_Chr5_gn36194 Ot_Chr6_g24314 Ot_Chr5_gn36324 Ot_Chr3_g22977 Ot_Un98_gn41182 Ot_Chr3_g10089 Ot_Chr4_g00797 Ot_Un1_g16383 Ot_Chr9_gn39302 Ot_Chr10_g26037 Ot_Chr7_g23124 Ot_Chr6_g08954 Ot_Chr1_g26387
Ot_Chr1_gn30617 Ot_Chr6_gn36793 Ot_Chr7_g23115 Ot_Chr2_gn32872 Ot_Chr3_g11511 Ot_Chr2_g15682 Ot_Chr9_g13904 Ot_Chr5_g05075 Ot_Chr6_g08839 Ot_Chr2_gn32085 Ot_Un1_g16472 Ot_Chr4_g00879 Ot_Chr1_g14224 Ot_Chr10_gn30217 Ot_Chr5_g15225 Ot_Chr3_g10079 Ot_Chr9_g25495 Ot_Chr6_g12278 Ot_Chr3_gn34146 Ot_Chr10_g25567 Ot_Chr7_g13508 Ot_Chr1_g18503 Ot_Chr7_g22458 Ot_Chr3_g12906 Ot_Chr5_g03768
Ot_Chr1_g26077 Ot_Chr7_g27564 Ot_Chr1_gn31452 Ot_Chr1_gn31400 Ot_Chr3_g12478 Ot_Chr4_g00322 Ot_Chr1_g21049 Ot_Chr4_g26639 Ot_Un78_gn41110 Ot_Chr10_g24140 Ot_Chr4_g00772 Ot_Un89_g13627 Ot_Chr6_gn36868 Ot_Chr2_g06147 Ot_Chr5_g05244 Ot_Chr2_g15663 Ot_Chr9_g14811 Ot_Chr4_g08245 Ot_Chr3_g09734 Ot_Chr5_gn36434 Ot_Chr3_gn33694 Ot_Chr2_g06079 Ot_Chr3_g25785 Ot_Chr6_g20707 Ot_Un198_gn40745
Ot_Chr1_g04680 Ot_Chr5_g03590 Ot_Chr4_gn34956 Ot_Chr7_g16530 Ot_Chr2_g17425 Ot_Chr2_g15870 Ot_Chr4_g07991 Ot_Chr3_g11663 Ot_Chr4_g23684 Ot_Chr3_gn33704 Ot_Chr4_g08298 Ot_Chr5_gn36076 Ot_Chr3_g09057 Ot_Chr1_g19273 Ot_Chr2_g10725 Ot_Chr7_g13571 Ot_Chr10_gn30210 Ot_Chr2_gn32827 Ot_Chr10_g24126 Ot_Chr2_gn32947 Ot_Chr6_g12187 Ot_Chr4_gn35220 Ot_Chr5_gn36262 Ot_Chr10_g26116 Ot_Chr10_g16935
Ot_Chr5_g03580 Ot_Chr3_g12469 Ot_Chr1_g09369 Ot_Chr6_gn37066 Ot_Chr2_g05726 Ot_Chr9_g14649 Ot_Chr10_gn30053 Ot_Chr9_g14565 Ot_Chr4_g00488 Ot_Chr1_gn31306 Ot_Chr2_g15592 Ot_Chr5_g03070 Ot_Chr5_g15235 Ot_Chr6_g08816 Ot_Chr4_g25860 Ot_Chr9_gn39680 Ot_Chr4_g00685 Ot_Chr6_g12031 Ot_Chr4_g01184 Ot_Chr3_g13143 Ot_Chr7_g16640 Ot_Chr7_g10524 Ot_Chr1_g20184 Ot_Chr9_gn39338 Ot_Chr2_gn32190
Ot_Chr2_g22134 Ot_Chr2_g26191 Ot_Chr7_g16537 Ot_Chr4_g07833 Ot_Chr3_g13133 Ot_Chr9_g13699 Ot_Chr5_g03881 Ot_Chr1_g21270 Ot_Chr4_g07798 Ot_Chr9_g02383 Ot_Chr2_gn33228 Ot_Un55_gn41014 Ot_Un1_g16445 Ot_Chr2_g17665 Ot_Chr4_g00950 Ot_Chr1_gn31345 Ot_Chr7_gn37696 Ot_Chr10_g21910 Ot_Chr4_g07511 Ot_Chr1_g11073 Ot_Chr1_g19966 Ot_Chr1_gn31476 Ot_Chr3_gn34415 Ot_Chr3_gn34258 Ot_Chr4_gn35553
Ot_Chr5_g03633 Ot_Chr9_g14452 Ot_Chr9_g02379 Ot_Chr3_g19531 Ot_Chr1_g19323 Ot_Chr3_g18800 Ot_Chr7_gn38149 Ot_Chr7_g13298 Ot_Chr1_gn31501 Ot_Chr4_g22632 Ot_Chr2_g22204 Ot_Chr10_g17060 Ot_Chr10_g24103 Ot_Chr7_g24429 Ot_Chr1_g02826 Ot_Chr4_g00898 Ot_Chr4_g23637 Ot_Chr2_g10904 Ot_Chr3_gn33695 Ot_Chr4_gn34873 Ot_Chr1_g04549 Ot_Chr6_g22745 Ot_Chr9_g14760 Ot_Chr4_g23587 Ot_Chr3_gn33752
Ot_Chr2_gn32890 Ot_Chr2_gn32298 Ot_Chr6_gn37037 Ot_Chr2_g06362 Ot_Chr4_g07905 Ot_Chr5_g05000 Ot_Chr2_g17470 Ot_Chr1_g19247 Ot_Chr4_g21342 Ot_Chr4_g23572 Ot_Un89_g13661 Ot_Chr4_g26685 Ot_Chr5_g05235 Ot_Chr4_g00105 Ot_Chr9_g20430 Ot_Chr4_g07775 Ot_Chr9_g23249 Ot_Chr4_g00064 Ot_Chr4_g08249 Ot_Chr2_g15685 Ot_Chr5_gn36069 Ot_Chr3_g11757 Ot_Chr4_g07487 Ot_Chr3_gn34341 Ot_Chr3_g12517
Ot_Un1_g16377 Ot_Chr4_g07799 Ot_Chr9_g14478 Ot_Chr4_g00397 Ot_Chr2_g06612 Ot_Chr6_g01903 Ot_Chr3_g26380 Ot_Chr3_g11670 Ot_Chr4_g08025 Ot_Chr10_g24035 Ot_Chr5_g05074 Ot_Chr1_g11335 Ot_Chr6_g24310 Ot_Chr3_g17782 Ot_Chr4_g22550 Ot_Chr1_g18883 Ot_Chr3_g25406 Ot_Chr5_g05453 Ot_Chr3_g18750 Ot_Chr1_g04375 Ot_Chr5_gn36246 Ot_Chr5_gn36164 Ot_Chr10_g21895 Ot_Chr4_g23725 Ot_Chr2_gn32520
Ot_Chr3_gn34340 Ot_Chr2_g15796 Ot_Chr1_g19104 Ot_Chr7_g10438 Ot_Chr7_g10118 Ot_Chr1_gn30704 Ot_Chr5_gn36073 Ot_Chr2_g10757 Ot_Chr4_g00604 Ot_Chr2_g28050 Ot_Chr10_g16892 Ot_Chr7_g10417 Ot_Chr9_gn39378 Ot_Chr3_gn34287 Ot_Chr2_g15968 Ot_Chr6_g02023 Ot_Chr3_g25742 Ot_Chr7_g10198 Ot_Chr6_g02054 Ot_Chr5_gn36630 Ot_Chr5_g03913 Ot_Chr1_g14235 Ot_Chr4_gn35020 Ot_Chr1_g11097 Ot_Chr7_g13513
Ot_Chr1_g02666 Ot_Chr1_g20134 Ot_Chr9_g14734 Ot_Chr9_g02285 Ot_Chr1_gn31091 Ot_Chr3_g09787 Ot_Chr1_g22031 Ot_Chr5_g04875 Ot_Chr4_g07496 Ot_Chr1_g11419 Ot_Chr5_g03997 Ot_Chr6_g02098 Ot_Chr6_g01393 Ot_Un99_gn41184 Ot_Chr1_g11090

Endocytic (63):
Ot_Chr1_g26409, Ot_Chr3_gn34071, Ot_Chr3_g07083, Ot_Chr2_g06750, Ot_Un1_gn40763, Ot_Chr1_g02657, Ot_Chr2_g06478, Ot_Chr6_g12236, Ot_Chr4_g00747, Ot_Chr2_g17475, Ot_Chr4_gn35363, Ot_Chr1_g19359, Ot_Chr2_g16180, Ot_Chr7_g26448, Ot_Chr7_g13317, Ot_Chr1_g20165, Ot_Chr1_g09351, Ot_Chr1_gn30605, Ot_Chr3_g18656, Ot_Chr1_gn31975, Ot_Chr4_g08035, Ot_Chr5_g03316, Ot_Chr1_g18446, Ot_Chr7_g16610, Ot_Chr2_g16205,
Ot_Chr4_g07891, Ot_Chr5_g05417, Ot_Chr5_g03310, Ot_Chr1_g19838, Ot_Chr10_g25587, Ot_Chr9_g13683, Ot_Chr2_g16195, Ot_Chr3_g11722, Ot_Chr2_g22103, Ot_Chr9_gn39566, Ot_Chr1_g14386, Ot_Chr4_g00315, Ot_Chr3_g12878, Ot_Chr1_g19881, Ot_Chr1_gn31372, Ot_Chr1_g19095, Ot_Chr4_g00477, Ot_Chr3_g18744, Ot_Chr9_g23344, Ot_Chr4_gn35127, Ot_Chr3_g11707, Ot_Chr5_g15214, Ot_Chr9_g23364, Ot_Chr3_g18734, Ot_Chr1_gn31199,
Ot_Chr1_gn30690, Ot_Chr6_gn37122, Ot_Chr3_g12722, Ot_Chr3_g26355, Ot_Chr1_gn30850, Ot_Chr1_g21607, Ot_Chr4_gn35533, Ot_Chr4_gn35126, Ot_Chr3_g17797, Ot_Chr3_g22841, Ot_Chr3_gn34519, Ot_Chr4_g07657, Ot_Chr5_g05395

Exocytic (55):
Ot_Chr9_g14692, Ot_Chr7_g16536, Ot_Chr3_g12609, Ot_Chr6_g08821, Ot_Chr2_g16002, Ot_Chr3_gn34389, Ot_Chr5_g03308, Ot_Chr1_g26701, Ot_Chr3_gn33889, Ot_Chr9_g14767, Ot_Chr1_g04214, Ot_Chr3_g26745, Ot_Chr2_g10873, Ot_Chr3_g12905, Ot_Chr6_g08974, Ot_Chr9_g02148, Ot_Chr10_g26562, Ot_Chr2_gn33425, Ot_Chr5_g03467, Ot_Chr3_g19589, Ot_Chr2_g05783, Ot_Chr9_gn39574, Ot_Chr1_g20927, Ot_Chr3_gn33684, Ot_Chr5_gn36175,
Ot_Chr1_g14354, Ot_Chr2_gn32845, Ot_Chr6_g08626, Ot_Un1_g16469, Ot_Un51_gn40997, Ot_Chr1_g19352, Ot_Chr3_g22333, Ot_Chr5_g04995, Ot_Chr4_g24545, Ot_Chr2_g16262, Ot_Chr3_g13124, Ot_Chr4_g07914, Ot_Chr5_g03019, Ot_Chr3_g19446, Ot_Chr7_g04813, Ot_Chr6_gn37013, Ot_Chr4_g08444, Ot_Chr5_g15532, Ot_Chr1_g11249, Ot_Chr4_g26513, Ot_Chr2_g10644, Ot_Chr3_gn34315, Ot_Chr1_gn30489, Ot_Chr3_gn34314, Ot_Chr2_gn33505,
Ot_Chr3_g09017, Ot_Chr2_g10903, Ot_Chr7_g16566, Ot_Chr4_gn35612, Ot_Un103_g05787

MapMan bin: Vesicle trafficking
Identifier: 22
Child terms with annotated genes: Vesicle trafficking > ER export trafficking (33); Vesicle trafficking > Golgi-ER retrograde trafficking (33); Vesicle trafficking > post-Golgi trafficking (265); Vesicle trafficking > endocytic trafficking (63); Vesicle trafficking > exocytic trafficking (55)
